L-methionine biosynthesis via salvage pathway in Candidatus Jettenia caeni

Class: Amino-acid biosynthesis. Proteins placed by automatic annotation (unreviewed entries).

Sub-pathway: L-methionine from S-methyl-5-thio-alpha-D-ribose 1-phosphate
Step 1 of 6: S-methyl-5-thioribose-1-phosphate isomerase (EC 5.3.1.23). Genes: mtnA (KSU1_C0061, I3IIW2)
  5-(methylsulfanyl)-alpha-D-ribose 1-phosphate = 5-(methylsulfanyl)-D-ribulose 1-phosphate [RHEA:19989]
